# CCZ1B
Organism: Homo sapiens
Evidence: text mining, prediction, high-throughput screens or automatic expansion of pathway diagrams; not curated as such by hand
Identifier: P86790
Protein name: Vacuolar fusion protein CCZ1 homolog B

Text-mined or predicted regulation:
Transcription factors without a cited paper, each regulates transcription of CCZ1B: CTCF, ETS1, FOS, FOXA1, HNF4A, STAT1, TFAP2C [PAZAR, DoRothEA confidence D]

Intercellular roles and location: intracellular